One subsystem of KBase model GCF_000185985.2, a genome-scale metabolic model of Candidatus Blochmanniella vafra str. BVAF: 13 reactions and 9 genes.
The model file names no subsystems; reactions are grouped by the subsystem or pathway that their identifiers have in BiGG, VMH, KEGG or MetaCyc, so a group may be only a fragment of its pathway.

- L-Glutamine + Chorismate <-> L-Glutamate + ADC in the cytosol. chorismate:L-glutamine aminotransferase (EC 2.6.1.85), encoded by BVAF_RS02825 or BVAF_RS02125 or BVAF_RS02205.
- ATP + L-Glutamate + Dihydropteroate -> ADP + Phosphate + H+ + Dihydrofolate in the cytosol. 7,8-dihydropteroate:L-glutamate ligase (ADP-forming) (EC 6.3.2.12, 6.3.2.17), encoded by BVAF_RS02460.
- ATP + L-Glutamate + Tetrahydrofolate -> ADP + Phosphate + H+ + THF-L-glutamate in the cytosol. Tetrahydrofolate:L-glutamate gamma-ligase (ADP-forming) (EC 6.3.2.17), encoded by BVAF_RS02460.
- ADC -> Pyruvate + H+ + ABEE in the cytosol. 4-amino-4-deoxychorismate pyruvate-lyase (EC 4.1.3.38), encoded by BVAF_RS02015.
- ABEE + 2-Amino-4-hydroxy-6-hydroxymethyl-7-8-dihydropteridinediphosphate -> PPi + H+ + Dihydropteroate in the cytosol. 2-amino-4-hydroxy-6-hydroxymethyl-7,8-dihydropteridine-diphosphate:4-aminobenzoate 2-amino-4-hydroxydihydropteridine-6-methenyltransferase (EC 2.5.1.15), encoded by BVAF_RS00485.
- ABEE + 6-hydroxymethyl dihydropterin <-> H2O + Dihydropteroate in the cytosol. 2-amino-4-hydroxy-6-hydroxymethyl-7,8-dihydropteridine:4-aminobenzoate 2-amino-4-hydroxydihydropteridine-6-methenyltransferase (EC 2.5.1.15), encoded by BVAF_RS00485.
- H2O + GTP -> Formamidopyrimidine nucleoside triphosphate in the cytosol. GTP 8,9-hydrolase (EC 3.5.4.16), encoded by BVAF_RS02350.
- H2O + Formamidopyrimidine nucleoside triphosphate <-> Formate + H+ + 2,5-Diaminopyrimidine nucleoside triphosphate in the cytosol. formamidopyrimidine nucleoside triphosphate amidohydrolase (EC 3.5.4.16), encoded by BVAF_RS02350.
- 2,5-Diaminopyrimidine nucleoside triphosphate <-> 2,5-Diamino-6-(5'-triphosphoryl-3',4'-trihydroxy-2'-oxopentyl)- amino-4-oxopyrimidine in the cytosol. 2,5-Diaminopyrimidine nucleoside triphosphate mutase (EC 3.5.4.16), encoded by BVAF_RS02350.
- 2,5-Diamino-6-(5'-triphosphoryl-3',4'-trihydroxy-2'-oxopentyl)- amino-4-oxopyrimidine -> H2O + 7,8-Dihydroneopterin 3'-triphosphate in the cytosol. 2-Amino-4-hydroxy-6-(erythro-1,2,3-trihydroxypropyl) dihydropteridine triphosphate hydrolase (EC 3.5.4.16), encoded by BVAF_RS02350.
- 3 H2O + 7,8-Dihydroneopterin 3'-triphosphate -> 3 Phosphate + 3 H+ + Dihydroneopterin in the cytosol. 2-Amino-4-hydroxy-6-(erythro-1,2,3-trihydroxypropyl) dihydropteridine triphosphate phosphohydrolase (alkaline optimum) (EC 3.1.3.1), no gene assigned.
- Dihydroneopterin <-> Glycolaldehyde + 6-hydroxymethyl dihydropterin in the cytosol. 2-amino-4-hydroxy-6-(D-erythro-1,2,3-trihydroxypropyl)-7,8-dihydropteridine glycolaldehyde-lyase (EC 4.1.2.25), encoded by BVAF_RS00295.
- ATP + 6-hydroxymethyl dihydropterin <-> AMP + H+ + 2-Amino-4-hydroxy-6-hydroxymethyl-7-8-dihydropteridinediphosphate in the cytosol. ATP:2-amino-4-hydroxy-6-hydroxymethyl-7,8-dihydropteridine 6'-pyrophosphotransferase (EC 2.7.6.3), encoded by BVAF_RS00740.

Genes: BVAF_RS00485, BVAF_RS00295, BVAF_RS02350, BVAF_RS00740, BVAF_RS02015, BVAF_RS02825, BVAF_RS02125, BVAF_RS02205, BVAF_RS02460

Subsystem: Folate biosynthesis